Xanthomonas oryzae PXO363

Carbohydrate-active enzymes of this genome, by CAZy family (locus or protein name [GenBank protein]).
Taxonomy ID: 347
Lineage: cellular organisms; Bacteria; Pseudomonadati; Pseudomonadota; Gammaproteobacteria; Lysobacterales; Lysobacteraceae; Xanthomonas
Glycoside Hydrolases (GH) in 67 proteins; GlycosylTransferases (GT) in 40 proteins; Polysaccharide Lyases (PL) in 2 proteins; Carbohydrate Esterases (CE) in 6 proteins; Carbohydrate-Binding Modules (CBM) in 16 proteins

GH2
  LL927_13950 [WDM95416.1]
  LL927_01575 [WDM97017.1]
GH3
  LL927_11525 [WDM98465.1]
  LL927_21790 [WDM96586.1]
  LL927_21820 [WDM98741.1]
  LL927_12980 [WDM95280.1]
  LL927_01155 (NagZ) [WDM96959.1]
  LL927_01580 [WDM97018.1]
GH5
  LL927_09165 [WDM98140.1]
  LL927_09155 [WDM98139.1]
  LL927_09145 [WDM98138.1]
GH5+CBM2
  LL927_13530 [WDM95355.1]
GH5+CBM63
  LL927_13435 [WDM98648.1]
GH6
  LL927_13440 [WDM98649.1]
GH10
  LL927_11495 [WDM98631.1]
GH12
  LL927_05230 [WDM98563.1]
GH13
  LL927_05130 [WDM97551.1]
  LL927_09560 [WDM98189.1]
  LL927_10115 (TreY) [WDM98266.1]
  LL927_09565 (TreS) [WDM98190.1]
GH15
  LL927_08265 [WDM98014.1]
  LL927_02560 [WDM97173.1]
GH18
  LL927_01560 [WDM97015.1]
GH19
  LL927_16145 [WDM95750.1]
  LL927_01990 [WDM97082.1]
  LL927_16130 [WDM95748.1]
GH20
  LL927_01570 [WDM97016.1]
GH23
  LL927_19845 [WDM96295.1]
  LL927_06540 [WDM97747.1]
GH23+CBM50
  LL927_17225 [WDM95898.1]
  LL927_05495 [WDM97604.1]
GH28
  LL927_20180 [WDM96349.1]
GH29
  LL927_01555 [WDM97014.1]
GH29+CBMnc+CBM32
  LL927_01305 [WDM96981.1]
GH30
  LL927_15435 [WDM95633.1]
GH31
  LL927_19045 [WDM96172.1]
GH35
  LL927_01655 [WDM97031.1]
GH37
  LL927_13480 (TreA) [WDM95349.1]
GH43
  LL927_11465 [WDM98459.1]
  LL927_17950 [WDM96011.1]
GH43+CBM91
  LL927_11530 [WDM98466.1]
GH51
  LL927_04035 [WDM97384.1]
GH67
  LL927_11545 [WDM98469.1]
GH73
  LL927_20750 (FlgJ) [WDM96431.1]
GH77
  LL927_10110 (MalQ) [WDM98616.1]
GH84
  LL927_09500 [WDM98185.1]
GH92
  LL927_01645 [WDM97030.1]
GH94
  LL927_08910 [WDM98108.1]
GH98+CBM35
  LL927_14640 (fragment) [WDM98666.1]
GH103
  LL927_09115 [WDM98134.1]
  LL927_13795 (MltB) [WDM95395.1]
GH115
  LL927_08905 [WDM98107.1]
GH121
  LL927_17945 [WDM96010.1]
GH125
  LL927_01640 [WDM97029.1]
GH144
  LL927_22935 [WDM96753.1]
GH146
  LL927_17975 [WDM96013.1]
GH158
  LL927_14520 [WDM98664.1]
GH186
  LL927_09335 [WDM98159.1]
GHnc
  LL927_10040 [WDM98254.1]
  LL927_06215 (MltG) [WDM97699.1]
  LL927_13800 [WDM95396.1]
GT2
  LL927_13995 (PgaC) [WDM95423.1]
  LL927_06325 [WDM97716.1]
  LL927_13555 (MdoH) [WDM95358.1]
  LL927_07295 [WDM97868.1]
  LL927_08085 [WDM97987.1]
  LL927_07645 [WDM97923.1]
  LL927_01420 [WDM98516.1]
  LL927_06715 [WDM97776.1]
  LL927_18625 [WDM96104.1]
  LL927_08295 [WDM98019.1]
GT2+GT2
  LL927_20640 (fragment) [WDM96413.1]
GT2+GTnc
  LL927_01800 [WDM97051.1]
GT4
  LL927_18655 [WDM96110.1]
  LL927_17695 (GumH) [WDM95971.1]
  LL927_15190 [WDM95593.1]
  LL927_06000 [WDM97664.1]
  LL927_18660 [WDM96111.1]
  LL927_06725 [WDM97778.1]
GT5
  LL927_10095 (GlgA) [WDM98263.1]
GT9
  LL927_05350 [WDM97583.1]
GT19
  LL927_00650 (LpxB) [WDM96890.1]
GT20
  LL927_02565 (OtsA) [WDM97174.1]
GT25
  LL927_13160 [WDM95305.1]
GT26
  LL927_17720 [WDM95976.1]
GT28
  LL927_14445 (MurG) [WDM95488.1]
GT30
  LL927_05985 (WaaA) [WDM97661.1]
GT32
  LL927_21165 [WDM98734.1]
GT41
  LL927_15485 [WDM95642.1]
GT51
  LL927_01795 (MrcB) [WDM97050.1]
  LL927_04815 [WDM97503.1]
  LL927_01425 (MtgA) [WDM96994.1]
GT70
  LL927_17710 [WDM95974.1]
GT94
  LL927_17700 [WDM95972.1]
GT119
  LL927_14440 (FtsW) [WDM95487.1]
  LL927_13750 (RodA) [WDM95389.1]
GT121
  LL927_07650 [WDM97924.1]
  LL927_05995 [WDM97663.1]
GTnc
  LL927_14210 [WDM95447.1]
  LL927_06360 [WDM97721.1]
PL4
  LL927_05220 [WDM97565.1]
PL9
  LL927_22415 (fragment) [WDM96679.1]
CE4
  LL927_11835 (PuuE) [WDM95123.1]
CE4+GH153
  LL927_14000 (PgaB) [WDM95424.1]
CE8
  LL927_20190 [WDM96350.1]
CE9
  LL927_13985 (NagA) [WDM95421.1]
CE11
  LL927_14475 (LpxC) [WDM95494.1]
CE20
  LL927_11540 [WDM98468.1]
CBM48+GH13
  LL927_16880 (GlgX) [WDM95849.1]
  LL927_10105 (TreZ) [WDM98265.1]
  LL927_09570 (GlgB) [WDM98191.1]
  LL927_10125 (GlgX) [WDM98268.1]
  LL927_10100 [WDM98264.1]
CBM50
  LL927_18825 [WDM96138.1]
  LL927_07675 [WDM97929.1]
  LL927_13765 [WDM95391.1]